L-phenylalanine degradation in Flexibacter flexilis DSM 6793

Class: Amino-acid degradation. Proteins placed by automatic annotation (unreviewed entries).

Sub-pathway: acetoacetate and fumarate from L-phenylalanine
Step 1 of 6: phenylalanine 4-monooxygenase (EC 1.14.16.1). Genes: SAMN05421780_108153 (A0A1I1LHC1)
  (6R)-L-erythro-5,6,7,8-tetrahydrobiopterin + L-phenylalanine + O2 = (4aS,6R)-4a-hydroxy-L-erythro-5,6,7,8-tetrahydrobiopterin + L-tyrosine [RHEA:20273]

Not placed at a step:
Other members. Genes: SAMN05421780_11183 (A0A1I1MT76)
